Organism: Panicum hallii
Source: MapMan bin assignment (PLAZA 5.0)

Genes assigned to this bin (1):
- Pahal.2G294900

MapMan bin: Carbohydrate metabolism > starch metabolism > biosynthesis > plastidial phosphoglucose isomerase
Identifier: 3.2.2.1
Parent bin: Carbohydrate metabolism > starch metabolism > biosynthesis
